Protein modification > phosphorylation > TKL protein kinase superfamily > protein kinase (LRR-XI)
Populus trichocarpa, MapMan bin assignment (PLAZA 5.0)

Identifier: 18.4.1.11
Parent bin: Protein modification > phosphorylation > TKL protein kinase superfamily

Genes assigned to this bin (42):
LOC18094022, LOC18096247, LOC18098318, LOC18099634, LOC18099848, LOC18103071, LOC18103529, LOC18106810, LOC7454442, LOC7455276, LOC7455662, LOC7457645, LOC7457760, LOC7458068, LOC7460527, LOC7461486, LOC7465374, LOC7465379, LOC7465499, LOC7465545, LOC7467829, LOC7468756, LOC7468961, LOC7469568, LOC7469669,
LOC7469826, LOC7470737, LOC7476371, LOC7476695, LOC7477782, LOC7481245, LOC7482772, LOC7486765, LOC7487195, LOC7487717, LOC7488181, LOC7489473, LOC7490636, LOC7491457, LOC7492451, LOC7493980, LOC7497791
